Organism: Macaca mulatta
Source: TargetScanHuman 8.0
Method: default predictions from seed matches in 3' UTRs; a lower score predicts stronger repression; sites lie in this species' sequence aligned to the human 3' UTR, and genes are matched by the human symbol

Cumulative weighted context++ score -0.4 or lower (18):
EPC1, PIK3IP1, MRFAP1, ID4, MATN1, DDX49, CD200R1L, RGS4, FOXQ1, BTN2A1, SYNPO2L, TASOR, UBE2D2, GXYLT1, KDM6B, MRM1, USP13, DTNBP1

Score from -0.4 to -0.2 (60):
INHBA, GID8, CTBP2, DUSP10, NRF1, FAM53C, EDA, CA12, AP2M1, DOLPP1, AFP, ARHGAP44, ATOSB, TXK, UQCC1, MMS19, NBEA, MSANTD3, KCNE4, BCL2L1, SAMD7, CAMK2N1, PTPRN2, PKDCC, EP300,
NOMO2, SPOCK2, YARS2, POU3F1, CAMKV, BTN2A2, GINS1, UBE2L3, NKX2-2, LRP8, CLEC7A, TFDP2, VSIG8, PIWIL2, LMX1A, GOLM1, FUT8, RASAL2, TANC2, HDDC2, TBX18, CASP2, PDGFRA, P4HA2, NCOA7,
SLC30A6, FRMD3, AKIRIN1, PRIMA1, XKRX, KCNA4, GOSR1, FAM241B, TBR1, PAOX

Score weaker than -0.2, or not scored (234):
CCDC184, ABRAXAS2, KMT5B, PAX5, NDEL1, SMTNL2, DYRK2, NPEPPS, SLC41A2, FOSB, UPF1, EHF, DLGAP4, DNAJB14, SGMS2, GPR75, SP8, SNCB, ADGRG2, RASA1, P2RX6, METTL21A, CAPN7, HOXD9, SYNE4,
SETD7, EPM2AIP1, CUX2, EXT1, TACC1, RAP2B, CD180, THAP1, GMEB1, KDM2A, LRRC4, C22orf29, HIP1, RMND5A, ARMCX3, ZBTB26, PVRL4, DNM1, CDK6, DCX, SNAP25, TRMT2A, PLEKHM3, GFRA1, WDR77,
SESTD1, MSI1, ABI2, STRN, CCDC171, RAB3C, ATXN1L, TMEM179, HYCC2, AFF1, DGCR2, TRMT6, INO80, RAD51L3-RFFL, C19H19orf25, CSF1, ZNF280C, WDR5B, FGF10, IPO9, BEND4, CXorf23, DSCAM, ZDHHC9, PDE3B,
FZD5, KLHL24, MEX3A, PAX7, COLGALT2, PCIF1, EDC3, PSMD12, ZZZ3, ANKRD52, OTUD4, KLF7, OLFML2A, EPN2, MLLT6, AGFG1, DUSP16, MINK1, UCN2, KLF13, NFAM1, MBNL3, CHRM3, CDYL2, ZIC4,
SLC5A3, TGOLN2, KCMF1, CFL2, OPHN1, ARHGAP19-SLIT1, SAMD4A, AKT2, FBXL3, CELF1, PPP2R5E, LOC704637, RFX3, FXYD3, SEPTIN11, RPS9, CACNA1C, LRRC15, XRCC5, RSBN1, GCNT3, RGP1, PCDH17, ANKRD17, SV2A,
PLAA, INO80D, ZFR, BMP2K, FIGN, BSN, ZNF641, TBX15, NUCKS1, DNM3, CAVIN1, TNPO3, ZNF652, NSD1, DMBX1, KMT2D, LSAMP, RP11-480I12.4, FHDC1, SPRED3, PSME3IP1, DUSP6, FLNC, C2H3orf18, CPSF7,
IFFO2, GLIS2, RFFL, LDAH, KMT2A, BMPR2, PDLIM2, SARM1, TBC1D1, MORC2, MDM4, EDNRA, ZBTB4, HAT1, ITGB8, TCF12, FRMD4A, TMEM98, SOX6, HSD17B8, CNNM2, RASSF1, UBN1, POLH, EEA1,
HARS1, ZNRF3, SORL1, GAL3ST4, RBM20, ATP5MC3, NEO1, CBX5, NRIP3, BHLHE41, GPC4, JCAD, KAT7, MLC1, AAMP, TFEB, NDUFA11, NKAP, KLHL18, YPEL1, PLEKHH2, CYP26B1, TIA1, GP5, IPO5,
ZNF226, MAGIX, PRKAA2, BCL2, PYGB, FBXO32, ZBTB5, FOSL2, DRC5, APBB2, AL161915.1, PMF1-BGLAP, GSPT1, CSK, RP11-644F5.10, RPS6KA1, WBP1L, YIPF2, PPFIA4, SEC31B, RPRD1A, ISL2, DNAJC6, ITPRIPL2, ZFP69B,
CCNT2, GRIN2D, METTL8, CAMKK2, FAM222A, WDR37, SERPINE1, BTBD7, TTBK2

microRNA family: miR-342-3p (seed CUCACAC)
Members: mml-miR-342-3p UCUCACACAGAAAUCGCACCCGU
